Valine degradation

Organism: Hordeum vulgare
Source: Plant Reactome R-HVU-1119479; GO: L-valine catabolic process (GO:0006574)

Inferred computationally, by protein orthology, from the curated rice pathway; names of forms and residue numbers follow that pathway's proteins.

Parent pathway: Amino acid catabolism

Steps in order:

1. Conversion of L-Val to KIV
Reaction: 2OG + L-Val => KIV + L-Glu
Compartment: mitochondrial matrix
Catalysed by: LOC123446753, branched-chain-amino-acid:2-oxoglutarate transaminase activity (EC 2.6.1.42)
Where:
  2OG = 2-oxoglutarate(2-)
  L-Val = L-valine zwitterion
  KIV = 3-methyl-2-oxobutanoate
  L-Glu = L-glutamate(1-)
Followed by: step 2

2. Conversion of KIV to ISB-CoA
Reaction: CoA-SH + KIV + NAD+ => CO2 + ISB-CoA + NADH
Compartment: mitochondrial matrix
Catalysed by: 2-oxoisovalerate dehydrogenase, obsolete branched-chain alpha-keto acid dehydrogenase activity (EC 1.2.1.25)
Where:
  CoA-SH = coenzyme A(4-)
  ISB-CoA = isobutyryl-CoA(4-)
  2-oxoisovalerate dehydrogenase = complex of LOC123395411, LOC123404000
Followed by: step 3

3. Conversion of ISB-CoA to MACR-CoA
Reaction: FAD + ISB-CoA => FADH2 + MACR-CoA
Compartment: mitochondrial matrix
Catalysed by: LOC123409616, 3-methylbutanoyl-CoA dehydrogenase activity (EC 1.3.8.4)
Where:
  MACR-CoA = methacrylyl-CoA(4-)
Followed by: step 4

4. Conversion of MACR-CoA to 3-hydroxy-isobutyryl-CoA
Reaction: H2O + MACR-CoA => 3-hydroxy-isobutyryl-CoA
Compartment: mitochondrial matrix
Catalysed by: LOC123401641, enoyl-CoA hydratase activity (EC 4.2.1.17)
Where:
  3-hydroxy-isobutyryl-CoA = 3-hydroxy-2-methylpropanoyl-CoA
Followed by: step 5

5. Conversion of 3-hydroxy-isobutyryl-CoA to 3-hydroxy-isobutyrate
Reaction: H2O + 3-hydroxy-isobutyryl-CoA => 3-hydroxy-isobutyrate + CoA-SH
Compartment: mitochondrial matrix
Catalysed by: LOC123438385, 3-hydroxyisobutyryl-CoA hydrolase activity (EC 3.1.2.4)
Where:
  3-hydroxy-isobutyrate = 3-hydroxyisobutyric acid
Followed by: step 6

6. Conversion of 3-hydroxy-isobutyrate to methylmalonate-semialdehyde
Reaction: 3-hydroxy-isobutyrate + NAD+ => NADH + methylmalonate-semialdehyde
Compartment: mitochondrial matrix
Catalysed by: LOC123411372 [mitochondrial inner membrane], 3-hydroxyisobutyrate dehydrogenase activity (EC 1.1.1.31)
Where:
  methylmalonate-semialdehyde = (S)-methylmalonate semialdehyde
Followed by: step 7

7. Conversion of methylmalonate-semialdehyde to Propionyl-CoA
Reaction: methylmalonate-semialdehyde + CoA-SH + NAD+ => PROP-CoA + CO2 + NADH
Compartment: mitochondrial matrix
Catalysed by: LOC123427944, methylmalonate-semialdehyde dehydrogenase (acylating, NAD+) activity (EC 1.2.1.27)
Where:
  PROP-CoA = propionyl-CoA(4-)

Participating genes (8): LOC123395411, LOC123401641, LOC123404000, LOC123409616, LOC123411372, LOC123427944, LOC123438385, LOC123446753